Organism: Candidatus Defluviicoccus seviourii. Proteins placed by automatic annotation (unreviewed entries).

Sub-pathway: 7,8-diaminononanoate from 8-amino-7-oxononanoate (SAM route)
Step 1 of 1: adenosylmethionine--8-amino-7-oxononanoate transaminase (EC 2.6.1.62). Genes: bioA (DF3PA_50050, A0A564WIJ4)
  (8S)-8-amino-7-oxononanoate + S-adenosyl-L-methionine = S-adenosyl-4-methylsulfanyl-2-oxobutanoate + (7R,8S)-7,8-diammoniononanoate [RHEA:16861]

Sub-pathway: biotin from 7,8-diaminononanoate
Step 1 of 2: dethiobiotin synthase (EC 6.3.3.3). Genes: bioD (DF3PA_50049, A0A564WG06)
  (7R,8S)-7,8-diammoniononanoate + CO2 + ATP = (4R,5S)-dethiobiotin + ADP + phosphate + 3 H(+) [RHEA:15805]
  (7R,8S)-8-amino-7-(carboxyamino)nonanoate + ATP = (4R,5S)-dethiobiotin + ADP + phosphate + H(+) [RHEA:63684]
Step 2 of 2: biotin synthase (EC 2.8.1.6). Genes: bioB (DF3PA_150022, A0A564WB91)
  (4R,5S)-dethiobiotin + (sulfur carrier)-SH + 2 reduced [2Fe-2S]-[ferredoxin] + 2 S-adenosyl-L-methionine = (sulfur carrier)-H + biotin + 2 5'-deoxyadenosine + 2 L-methionine + 2 oxidized [2Fe-2S]-[ferredoxin] [RHEA:22060]

Pathway: biotin biosynthesis (cofactor biosynthesis) in Candidatus Defluviicoccus seviourii.
